Protein pupylation in Mycobacterium ahvazicum

Class: Protein modification. Proteins placed by automatic annotation (unreviewed entries).

Other members. Genes: pafA (MAAFP003_3213, A0A2K4YCQ3)
